EMBL GEMs Buchnera aphidicola str Bp Baizongia pistaciae: Folate Metabolism
Organism: Buchnera aphidicola str Bp Baizongia pistaciae
8 reactions and 4 genes.
The model file names no subsystems; reactions are grouped by the subsystem or pathway that their identifiers have in BiGG, VMH, KEGG or MetaCyc, so a group may be only a fragment of its pathway.

1. Dihydrofolate reductase
   7,8-Dihydrofolate + NADP+ <-> NADPH + Folate  (cytosol)

2. Glycine Cleavage System, EC 2.1.2.10
   Glycine + NAD+ + 5,6,7,8-Tetrahydrofolate -> CO2 + 5,10-Methylenetetrahydrofolate + NADH + Ammonium  (cytosol)

3. Methylenetetrahydrofolate dehydrogenase (NADP), EC 1.5.1.5
   5,10-Methylenetetrahydrofolate + NADP+ <-> 5,10-Methenyltetrahydrofolate + NADPH  (cytosol)
   Genes: WP_011091540.1

4. Methenyltetrahydrofolate cyclohydrolase, EC 3.5.4.9
   H2O + 5,10-Methenyltetrahydrofolate <-> 10-Formyltetrahydrofolate + H+  (cytosol)
   Genes: WP_011091540.1

5. Tetrahydrofolate aminomethyltransferase, EC 2.1.2.10
   H2O + 5,10-Methenyltetrahydrofolate -> 5-Formyltetrahydrofolate + H+  (cytosol)
   Genes: WP_011091394.1

6. Aminomethyltransferase, EC 2.1.2.10
   5-Formyltetrahydrofolate + H+ -> H2O + 5,10-Methenyltetrahydrofolate  (cytosol)
   Genes: WP_050703099.1

7. 5,10-methylenetetrahydrofolate reductase (NADH), EC 1.5.1.20
   2 H+ + 5,10-Methylenetetrahydrofolate + NADH -> 5-Methyltetrahydrofolate + NAD+  (cytosol)
   Genes: WP_011091187.1

8. 5,10-methylenetetrahydrofolate reductase (NADH), EC 1.5.1.20
   H+ + 5,10-Methylenetetrahydrofolate + NADH -> 5-Methyltetrahydrofolate + NAD+  (cytosol)
   Genes: WP_011091187.1